Organism: Sinomonas humi. Proteins placed by automatic annotation (unreviewed entries).

Member: tRNA (guanine(46)-N(7))-methyltransferase (EC 2.1.1.33). Genes: trmB (LK10_06940, A0A0B2ALM8)
  guanosine(46) in tRNA + S-adenosyl-L-methionine = N(7)-methylguanosine(46) in tRNA + S-adenosyl-L-homocysteine [RHEA:42708]

Pathway: N(7)-methylguanine-tRNA biosynthesis (trna modification) in Sinomonas humi.
